# Various types of N-glycan biosynthesis - Aedes aegypti (yellow fever mosquito)
KEGG pathway aag00513
Organism: Aedes aegypti (yellow fever mosquito) (Eukaryotes > Animals > Insects > Diptera)
Projected from a reference pathway through KEGG orthologs, so not all of it need apply to this organism.
Class: Metabolism > Glycan biosynthesis and metabolism

## Reactions
  (Glc)3 (GlcNAc)2 (Man)9 (PP-Dol)1 + Protein asparagine => Dolichyl diphosphate + (Glc)3 (GlcNAc)2 (Man)9 (Asn)1. Protein asparagine + G00008 <=> Dolichyl diphosphate + G00009 (R05976, EC 2.4.99.18). Catalysed by dolichyl-diphosphooligosaccharide---protein glycosyltransferase subunit 4: 110676370; dolichyl-diphosphooligosaccharide---protein glycosyltransferase: Stt3A (5564391), Stt3B (5576121); dolichyl-diphosphooligosaccharide---protein glycosyltransferase subunit 1 (ribophorin I): 5580330; dolichyl-diphosphooligosaccharide---protein glycosyltransferase subunit 2 (ribophorin II): OstDelta (5579328); dolichyl-diphosphooligosaccharide---protein glycosyltransferase subunit DAD1/OST2: Dad1 (5573948); dolichyl-diphosphooligosaccharide---protein glycosyltransferase subunit DDOST/WBP1: 5580056; dolichyl-diphosphooligosaccharide---protein glycosyltransferase subunit MAGT1/TUSC3: Ostgamma (5566520); oligosaccharyltransferase complex subunit OSTC: 5573938; transmembrane protein 258: kud (5576414); dolichyl-diphosphooligosaccharide--protein glycosyltransferase subunit KCP2: 5569432.
  (GlcNAc)2 (Man)9 (Asn)1 => (GlcNAc)2 (Man)8 (Asn)1. H2O + G00011 <=> D-Mannose + G10694 (R06722, EC 3.2.1.209). Catalysed by endoplasmic reticulum Man9GlcNAc2 1,2-alpha-mannosidase: 110681198, alpha-Man-Ib (5567412).
  (GlcNAc)2 (Man)8 (Asn)1 => (GlcNAc)2 (Man)5 (Asn)1. G10694 + 3 H2O <=> G00012 + 3 D-Mannose (R12479, EC 3.2.1.113). Catalysed by mannosyl-oligosaccharide alpha-1,2-mannosidase: alpha-Man-Ia (5578387).
  (GlcNAc)2 (Man)5 (Asn)1 => (GlcNAc)3 (Man)5 (Asn)1. UDP-N-acetyl-D-glucosamine + G00012 <=> UDP + G00013 (R05983, EC 2.4.1.101). Catalysed by alpha-1,3-mannosyl-glycoprotein beta-1,2-N-acetylglucosaminyltransferase: 5574341.
  (GlcNAc)3 (Man)5 (Asn)1 => (GlcNAc)3 (Man)3 (Asn)1. G00013 + 2 H2O <=> G00014 + 2 alpha-D-Mannose (R05984, EC 3.2.1.114). Catalysed by alpha-mannosidase II: alpha-Man-IIa (5575653).
  (GlcNAc)3 (Man)3 (Asn)1 => (GlcNAc)4 (Man)3 (Asn)1. UDP-N-acetyl-D-glucosamine + G00014 <=> UDP + G00015 (R05985, EC 2.4.1.143). Catalysed by alpha-1,6-mannosyl-glycoprotein beta-1,2-N-acetylglucosaminyltransferase: Mgat2 (5567292).
  (GlcNAc)4 (Man)3 (Asn)1 => Core fucose. GDP-L-fucose + G00015 <=> GDP + Core fucose (R05988, EC 2.4.1.68). Catalysed by glycoprotein 6-alpha-L-fucosyltransferase: FucT6 (5570202).
  (GlcNAc)4 (Man)3 (Xyl)1 (Asn)1 => (GlcNAc)4 (LFuc)1 (Man)3 (Xyl)1 (Asn)1. GDP-L-fucose + G00179 <=> GDP + G13056 (R09318, EC 2.4.1.214). Catalysed by glycoprotein 3-alpha-L-fucosyltransferase: FucTA (5575371).
  (GlcNAc)3 (Man)3 (Asn)1 => (GlcNAc)3 (LFuc)1 (Man)3 (Asn)1. GDP-L-fucose + G00014 <=> GDP + G10770 (R09319, EC 2.4.1.68). Catalysed by glycoprotein 6-alpha-L-fucosyltransferase: FucT6.
  (Gal)1 (GlcNAc)3 (LFuc)1 (Man)3 (Asn)1 => (Gal)1 (GlcNAc)2 (LFuc)1 (Man)3 (Asn)1. G13057 + H2O <=> N-Acetyl-D-glucosamine + G13058 (R09323, EC 3.2.1.52). Catalysed by hexosaminidase: 5564630.
  (Gal)1 (GlcNAc)2 (LFuc)1 (Man)3 (Asn)1 => (Gal)1 (GlcNAc)2 (LFuc)2 (Man)3 (Asn)1. GDP-L-fucose + G13058 <=> GDP + G13059 (R09324, EC 2.4.1.-). Catalysed by alpha-1,3-fucosyltransferase: 5572017.
  (GlcNAc)3 (LFuc)1 (Man)3 (Asn)1 => (GlcNAc)3 (LFuc)2 (Man)3. GDP-L-fucose + G10770 <=> GDP + G05477 (R11318, EC 2.4.1.214). Catalysed by glycoprotein 3-alpha-L-fucosyltransferase: FucTA.
  (GlcNAc)3 (LFuc)2 (Man)3 => (GlcNAc)2 (LFuc)2 (Man)3 (Asn)1. G05477 + H2O <=> G10920 + N-Acetyl-D-glucosamine (R11317, EC 3.2.1.52). Catalysed by beta-hexosaminidase Fdl: 5574903.
  UDP-N-acetyl-D-glucosamine + N-Acetyl-D-glucosaminyldiphosphodolichol <=> UDP + N,N'-Chitobiosyldiphosphodolichol (R05970, EC 2.4.1.141). Catalysed by beta-1,4-N-acetylglucosaminyltransferase: Alg13 (5577530); beta-1,4-N-acetylglucosaminyltransferase: Alg14 (5576138).
  GDP-D-mannose + N,N'-Chitobiosyldiphosphodolichol <=> GDP + G00003 (R05972, EC 2.4.1.142). Catalysed by beta-1,4-mannosyltransferase: Alg1 (5577325).
  GDP-D-mannose + G00003 <=> GDP + G00004 (R05973, EC 2.4.1.132). Catalysed by alpha-1,3/alpha-1,6-mannosyltransferase: Alg2 (5575716).
  UDP-N-acetyl-D-glucosamine + G00015 <=> UDP + G00020 (R05987, EC 2.4.1.145). Catalysed by alpha-1,3-mannosylglycoprotein beta-1,4-N-acetylglucosaminyltransferase A/B: Mgat4a (5578895).
  G00005 + GDP-D-mannose <=> G10526 + GDP (R06127, EC 2.4.1.131). Catalysed by alpha-1,2-mannosyltransferase: Alg11 (5563668).
  G10526 + GDP-D-mannose <=> G00006 + GDP (R06128, EC 2.4.1.131). Catalysed by alpha-1,2-mannosyltransferase: Alg11.
  GDP-D-mannose + G00004 <=> GDP + G00005 (R06238, EC 2.4.1.257). Catalysed by alpha-1,3/alpha-1,6-mannosyltransferase: Alg2.
  Dolichyl phosphate D-mannose + G00006 <=> Dolichyl phosphate + G10595 (R06258, EC 2.4.1.258). Catalysed by alpha-1,3-mannosyltransferase: Alg3 (5574793).
  Dolichyl phosphate D-mannose + G10596 <=> Dolichyl phosphate + G10597 (R06260, EC 2.4.1.260). Catalysed by alpha-1,6-mannosyltransferase: Alg12 (5564018).
  Dolichyl phosphate D-mannose + G10597 <=> Dolichyl phosphate + G00007 (R06261, EC 2.4.1.261). Catalysed by alpha-1,2-mannosyltransferase: 110679381, 5569009.

## Interactions and regulation (reference wiring, genes placed by orthology)
  Key: -> activation, -| inhibition, => induced expression, =| repressed expression, --- binding, -+- dissociation, ..> indirect effect, -/- lost interaction, ... state change.
  110681198 [MAN1B]/alpha-Man-Ib is linked to alpha-Man-Ia (relation type not given)
  alpha-Man-Ia is linked to 5574341 [MGAT1] (relation type not given)
  5574341 [MGAT1] is linked to alpha-Man-IIa (relation type not given)
  alpha-Man-IIa is linked to Mgat2 (relation type not given)
  FucTA is linked to Hexo1/Hexo2/5565699 [HEXA_B] (relation type not given)

## Other genes on the map
  Hexo1 (5565215): chitooligosaccharidolytic beta-N-acetylglucosaminidase isoform X1 [K12373; EC 3.2.1.52]
  5565699: beta-hexosaminidase subunit beta isoform X1 [K12373; EC 3.2.1.52]
  Hexo2 (5569687): chitooligosaccharidolytic beta-N-acetylglucosaminidase [K12373; EC 3.2.1.52]

## Modules complete in this genome
  N-glycosylation by oligosaccharyltransferase (M00072)
